5-methoxycarbonylmethyl-2-thiouridine-tRNA biosynthesis in Angomonas deanei

Class: tRNA modification. Proteins placed by automatic annotation (unreviewed entries).

Member: tRNA carboxymethyluridine synthase (EC 2.3.1.311). Genes: ADEAN_000830600 (A0A7G2CQF8)
  uridine(34) in tRNA + acetyl-CoA + S-adenosyl-L-methionine + H2O = 5-(carboxymethyl)uridine(34) in tRNA + 5'-deoxyadenosine + L-methionine + CoA + 2 H(+) [RHEA:61020]
Other members. Genes: ADEAN_000115900 (S9WSX1)
